Chromatin organisation > histone chaperone activities
Chara braunii, MapMan bin assignment (PLAZA 5.0)

Identifier: 12.2
Parent bin: Chromatin organisation
Child terms with annotated genes: Chromatin organisation > histone chaperone activities > CAF1 histone chaperone complex (3); Chromatin organisation > histone chaperone activities > FACT histone chaperone complex (2); Chromatin organisation > histone chaperone activities > HIRA histone chaperone complex (3); Chromatin organisation > histone chaperone activities > histone chaperone (ASF1) (2); Chromatin organisation > histone chaperone activities > histone chaperone (NASP) (1); Chromatin organisation > histone chaperone activities > histone chaperone (NAP) (4); Chromatin organisation > histone chaperone activities > histone chaperone (NRP) (1)

Chromatin organisation > histone chaperone activities > CAF1 histone chaperone complex (3):
CBR_g20440, CBR_g24066, CBR_g39948

Chromatin organisation > histone chaperone activities > FACT histone chaperone complex (2):
CBR_g88540, CBR_g20179

Chromatin organisation > histone chaperone activities > HIRA histone chaperone complex (3):
CBR_g22939, CBR_g45850, CBR_g60059

Chromatin organisation > histone chaperone activities > histone chaperone (ASF1) (2):
CBR_g19658, CBR_g42078

Chromatin organisation > histone chaperone activities > histone chaperone (NASP) (1):
CBR_g26200

Chromatin organisation > histone chaperone activities > histone chaperone (NAP) (4):
CBR_g32016, CBR_g40081, CBR_g44437, CBR_g44442

Chromatin organisation > histone chaperone activities > histone chaperone (NRP) (1):
CBR_g50658
